Protoheme biosynthesis in Amycolatopsis pretoriensis

Class: Porphyrin-containing compound metabolism. Proteins placed by automatic annotation (unreviewed entries).

Member: coproporphyrinogen III oxidase (coproporphyrin-forming) (EC 1.3.3.15). Genes: SAMN05421837_107570 (A0A1H5R8R8)
  coproporphyrinogen III + 3 O2 = coproporphyrin III + 3 H2O2 [RHEA:43436]
Member: coproporphyrin ferrochelatase (EC 4.99.1.9). Genes: cpfC (SAMN05421837_1011297, A0A1H5Q858)
  Fe-coproporphyrin III + 2 H(+) = coproporphyrin III + Fe(2+) [RHEA:49572]
